Organism: Halococcus dombrowskii H4, genome GCF_022870485.1 (Euryarchaeota); 3 of 6 orthologous groups of one pathway present.

- PpsA, Phosphoenolpyruvate synthase/pyruvate phosphate dikinase (COG0574; EC 2.7.9.1;EC 2.7.9.2): MUK72_RS05150 (WP_244704528.1, 755 aa)
- Fbp, Fructose-1,6-bisphosphatase (COG0158; EC 3.1.3.11): MUK72_RS12315 (WP_244701248.1, 282 aa)
- SuhB, Archaeal fructose-1,6-bisphosphatase (COG0483; EC 3.1.3.11): MUK72_RS05765 (WP_244704725.1, 259 aa)
Not found in this genome: PckA (COG1866), PckG (COG1274), FbpC (COG3855)

Pathway or system: Gluconeogenesis.
